A KEGG organism pathway
Organism: Effusibacillus dendaii (Prokaryotes > Bacteria > Bacilli > Effusibacillus)
Derived from the reference map by orthology, which does not show that the pathway is active here.

## Reaction sequence 1
(1) L-Aspartate => Iminoaspartate. L-Aspartate + Oxygen <=> Iminoaspartate + Hydrogen peroxide (R00481, EC 1.4.3.16). Catalysed by L-aspartate oxidase: nadB (skT53_13240).
(2) Iminoaspartate => Quinolinate. Quinolinate + 2 H2O + Orthophosphate <=> Iminoaspartate + Glycerone phosphate (R04292, EC 2.5.1.72). Catalysed by quinolinate synthase: nadA (skT53_13260).
(3) Quinolinate => Nicotinate D-ribonucleotide. Nicotinate D-ribonucleotide + Diphosphate + CO2 <=> Quinolinate + 5-Phospho-alpha-D-ribose 1-diphosphate (R03348, EC 2.4.2.19). Catalysed by nicotinate-nucleotide pyrophosphorylase (carboxylating): nadC (skT53_13250), skT53_23710.
(4) Nicotinate D-ribonucleotide <=> Deamino-NAD+. ATP + Nicotinate D-ribonucleotide <=> Diphosphate + Deamino-NAD+ (R03005, EC 2.7.7.18). Catalysed by nicotinate-nucleotide adenylyltransferase: skT53_35440.
(5) Deamino-NAD+ => NAD+. ATP + Deamino-NAD+ + Ammonia <=> AMP + Diphosphate + NAD+ (R00189, EC 6.3.1.5). Catalysed by NAD+ synthase: skT53_31030.

## Further reactions
* Maleic acid <=> Fumarate (R01087, EC 5.2.1.1). Catalysed by maleate isomerase: maiA (skT53_20680).
* 2-Formylglutarate => (S)-2-(Hydroxymethyl)glutarate. 2-Formylglutarate + NADH + H+ <=> (S)-2-(Hydroxymethyl)glutarate + NAD+ (R07985, EC 1.1.1.291). Catalysed by 2-hydroxymethylglutarate dehydrogenase: mmsB (skT53_09660), garR_1 (skT53_13840).
* (2R,3S)-2,3-Dimethylmalate <=> Propanoate + Pyruvate (R01355, EC 4.1.3.32). Catalysed by 2,3-dimethylmalate lyase: bcpA (skT53_09420).
* Nicotinate D-ribonucleotide <=> Nicotinate. Nicotinate D-ribonucleotide + Diphosphate + ADP + Orthophosphate <=> Nicotinate + 5-Phospho-alpha-D-ribose 1-diphosphate + ATP + H2O + H+ (R01724, EC 6.3.4.21). Catalysed by nicotinate phosphoribosyltransferase: skT53_30300.
* Nicotinate D-ribonucleotide => Nicotinate D-ribonucleoside. Nicotinate D-ribonucleotide + H2O <=> Nicotinate D-ribonucleoside + Orthophosphate (R03346, EC 3.1.3.5). Catalysed by 5'-nucleotidase: skT53_14160, skT53_19680.
* Nicotinate D-ribonucleoside <=> Nicotinate. Nicotinate D-ribonucleoside + Orthophosphate <=> Nicotinate + alpha-D-Ribose 1-phosphate + H+ (R02295, EC 2.4.2.1). Catalysed by purine-nucleoside phosphorylase: deoD (skT53_08060).
* Nicotinamide D-ribonucleotide <=> NAD+. ATP + Nicotinamide D-ribonucleotide <=> Diphosphate + NAD+ (R00137, EC 2.7.7.18). Catalysed by nicotinate-nucleotide adenylyltransferase: skT53_35440.
* NAD+ => NADP+. ATP + NAD+ <=> ADP + NADP+ (R00104, EC 2.7.1.23). Catalysed by NAD+ kinase: nadK (skT53_08910).
* NAD+ => Nicotinamide. NAD+ + Histone N6-acetyl-L-lysine + H2O <=> Nicotinamide + Histone-L-lysine + O-Acetyl-ADP-ribose + H+ (R10633, EC 2.3.1.286). Catalysed by NAD-dependent protein deacetylase/lipoamidase: skT53_07550, skT53_35280.
* NAD+ => Nicotinamide. NAD+ + Protein N6-acetyl-L-lysine + H2O <=> Nicotinamide + Protein lysine + O-Acetyl-ADP-ribose + H+ (R10634, EC 2.3.1.286). Catalysed by NAD-dependent protein deacetylase/lipoamidase: skT53_07550, skT53_35280.
* Nicotinamide D-ribonucleotide => Nicotinamide-beta-riboside. Nicotinamide D-ribonucleotide + H2O <=> Nicotinamide-beta-riboside + Orthophosphate (R02323, EC 3.1.3.5). Catalysed by 5'-nucleotidase: skT53_14160, skT53_19680.
* Nicotinamide-beta-riboside <=> Nicotinamide. Nicotinamide-beta-riboside + Orthophosphate <=> Nicotinamide + alpha-D-Ribose 1-phosphate (R02294, EC 2.4.2.1). Catalysed by purine-nucleoside phosphorylase: deoD.

Name of this pathway: Nicotinate and nicotinamide metabolism - Effusibacillus dendaii
KEGG pathway eff00760
Class: Metabolism > Metabolism of cofactors and vitamins

## Modules complete in this genome
* NAD biosynthesis, aspartate => quinolinate => NAD (M00115)
